AGORA2 Bifidobacterium longum ERR2230133: Arginine and proline metabolism
Organism: Bifidobacterium longum ERR2230133
13 reactions and 14 genes.

reaction | equation | compartment | EC | gene rule | PMID
5-deoxyadenosine nuclosidase | 5-Deoxyadenosine + Water → 5-deoxyribose + Adenine | cytosol | - | - | -
Trans-aconitate methyltransferase | trans-Aconitate + S-Adenosyl-L-methionine → E-3-carboxy-2-pentenedioate 6-methyl ester + S-Adenosyl-L-homocysteine | cytosol | 2.1.1.144 | ERR2230133.contigs.RAST.CDS.625 or ERR2230133.contigs.RAST.CDS.624 | -
acetylornithine transaminase | N(2)-acetyl-L-ornithine + 2-Oxoglutarate ⇌ 2-acetamido-5-oxopentanoate + L-glutamate | cytosol | 2.6.1.11 | ERR2230133.contigs.RAST.CDS.1448 | -
glutamate 5-kinase | ATP + L-glutamate → ADP + L-Glutamate 5-phosphate | cytosol | 2.7.2.11 | ERR2230133.contigs.RAST.CDS.698 | -
Glutamate-5-semialdehyde dehydrogenase, reversible | L-Glutamate 5-phosphate + proton + Nicotinamide adenine dinucleotide phosphate - reduced ⇌ L-Glutamate 5-semialdehyde + Nicotinamide adenine dinucleotide phosphate + hydrogenphosphate | cytosol | 1.2.1.41 | ERR2230133.contigs.RAST.CDS.1419 | -
ornithine transacetylase | N(2)-acetyl-L-ornithine + L-glutamate ⇌ N-acetyl-L-glutamate(2-) + Ornithine | cytosol | 2.3.1.35 | ERR2230133.contigs.RAST.CDS.1450 | -
acetylglutamate kinase | N-acetyl-L-glutamate(2-) + ATP → N-acetyl-L-gamma-glutamyl phosphate(3-) + ADP | cytosol | 2.7.2.8 | ERR2230133.contigs.RAST.CDS.1449 | -
Adenosylmethionine Decarboxylase | S-Adenosyl-L-methionine + proton → S-Adenosylmethioninamine + Carbon dioxide | cytosol | 4.1.1.50 | - | -
L-Erythro-4-Hydroxyglutamate:2-Oxoglutarate Aminotransferase | 2-Oxoglutarate + erythro-4-hydroxy-L-glutamate(1-) → 4-hydroxy-2-oxoglutarate(2-) + L-glutamate | cytosol | 2.6.1.1 | ERR2230133.contigs.RAST.CDS.697 or ERR2230133.contigs.RAST.CDS.173 or ERR2230133.contigs.RAST.CDS.401 or ERR2230133.contigs.RAST.CDS.1789 or ERR2230133.contigs.RAST.CDS.1960 | -
methylthioadenosine nucleosidase | 5-Methylthioadenosine + Water → 5-Methylthio-D-ribose + Adenine | cytosol | 3.2.2.16 | ERR2230133.contigs.RAST.CDS.1494 and ERR2230133.contigs.RAST.CDS.1494 | -
L-ProlineNADP+ 5-oxidoreductase | Nicotinamide adenine dinucleotide phosphate + L-proline ⇌ 1-Pyrroline-5-carboxylate + 2 proton + Nicotinamide adenine dinucleotide phosphate - reduced | cytosol | 1.5.1.2 | ERR2230133.contigs.RAST.CDS.1307 | -
L-ProlineNAD+ 5-Oxidoreductase | Nicotinamide adenine dinucleotide + L-proline → 1-Pyrroline-5-carboxylate + 2 proton + Nicotinamide adenine dinucleotide - reduced | cytosol | 1.5.1.2, 1.5.99.8 | ERR2230133.contigs.RAST.CDS.1307 | -
urease | Water + 2 proton + Urea → Carbon dioxide + 2 Ammonium | cytosol | 3.5.1.5 | - | -